One subsystem of Aliivibrio_sp__A21_bc65__testmultiplegenomes_RAST_fbamodel_SEED_model (TheMEMOLab/SalmonMicrobialGenomeAtlas_SMGA), a genome-scale metabolic model of Aliivibrio sp.: 12 reactions and 10 genes.
The model file names no subsystems; reactions are grouped by the subsystem or pathway that their identifiers have in BiGG, VMH, KEGG or MetaCyc, so a group may be only a fragment of its pathway.

1. 1-Deoxy-D-xylulose-5-phosphate isomeroreductase, EC 1.1.1.267
   NADP + 2-C-methyl-D-erythritol4-phosphate <-> NADPH + H+ + 1-deoxy-D-xylulose5-phosphate  (cytosol_0)
   Genes: Aliivibrio_sp._A21_bc65__testmultiplegenomes.RAST.CDS.2847

2. Mevalonate NADP plus oxidoreductase CoA acylating, EC 1.1.1.34
   2 NADPH + 2 H+ + HMG-CoA -> 2 NADP + CoA + Mevalonic acid  (cytosol_0)
   Genes: Aliivibrio_sp._A21_bc65__testmultiplegenomes.RAST.CDS.3491

3. 1-hydroxy-2-methyl-2-(E)-butenyl 4-diphosphate reductase (dmpp), EC 1.17.1.2
   NADH + H+ + 1-Hydroxy-2-methyl-2-butenyl 4-diphosphate -> H2O + NAD + DMAPP  (cytosol_0)
   Genes: Aliivibrio_sp._A21_bc65__testmultiplegenomes.RAST.CDS.1686

4. Isopentenyl-diphosphate delta3-delta2-isomerase, EC 5.3.3.2
   Isopentenyldiphosphate <-> DMAPP  (cytosol_0)
   Genes: Aliivibrio_sp._A21_bc65__testmultiplegenomes.RAST.CDS.1789 or Aliivibrio_sp._A21_bc65__testmultiplegenomes.RAST.CDS.3064

5. Dimethylallyl-diphosphate:isopentenyl-diphosphate, EC 2.5.1.1
   Isopentenyldiphosphate + DMAPP -> PPi + H+ + Geranyldiphosphate  (cytosol_0)
   Genes: Aliivibrio_sp._A21_bc65__testmultiplegenomes.RAST.CDS.1443

6. Geranyl-diphosphate:isopentenyl-diphosphate geranyltrans-transferase, EC 2.5.1.10
   Isopentenyldiphosphate + Geranyldiphosphate -> PPi + H+ + Farnesyldiphosphate  (cytosol_0)
   Genes: Aliivibrio_sp._A21_bc65__testmultiplegenomes.RAST.CDS.1443

7. 2E 6E farnesyl diphosphate isopentenyl diphosphate farnesyltranstransferase adding 5 isopentenyl units, EC 2.5.1.90
   5 Isopentenyldiphosphate + Farnesyldiphosphate -> 5 PPi + 5 H+ + Farnesylfarnesylgeraniol  (cytosol_0)
   Genes: Aliivibrio_sp._A21_bc65__testmultiplegenomes.RAST.CDS.1920

8. CTP: 2-C-Methyl-D-erythritol 4-phosphate cytidylyltransferase, EC 2.7.7.60
   CTP + 2-C-methyl-D-erythritol4-phosphate -> PPi + 4--cytidine5-diphospho-2-C-methyl-D-erythritol  (cytosol_0)
   Genes: Aliivibrio_sp._A21_bc65__testmultiplegenomes.RAST.CDS.2739

9. ATP 4 Cytidine 5 diphospho 2 C methyl D erythritol 2 phosphotransferase, EC 2.7.1.148
   ATP + 4--cytidine5-diphospho-2-C-methyl-D-erythritol -> ADP + H+ + 2-phospho-4--cytidine5-diphospho-2-C-methyl-D-erythritol  (cytosol_0)
   Genes: Aliivibrio_sp._A21_bc65__testmultiplegenomes.RAST.CDS.1388

10. 2 Phospho 4 cytidine 5 diphospho 2 C methyl D erythritol CMP lyase cyclizing, EC 4.6.1.12
   2-phospho-4--cytidine5-diphospho-2-C-methyl-D-erythritol <-> CMP + 2-C-methyl-D-erythritol2-4-cyclodiphosphate  (cytosol_0)
   Genes: Aliivibrio_sp._A21_bc65__testmultiplegenomes.RAST.CDS.2740

11. isopentenyl-diphosphate:NAD(P)+ oxidoreductase, EC 1.17.1.2
   NADPH + H+ + 1-Hydroxy-2-methyl-2-butenyl 4-diphosphate -> H2O + NADP + Isopentenyldiphosphate  (cytosol_0)
   Genes: Aliivibrio_sp._A21_bc65__testmultiplegenomes.RAST.CDS.1686

12. 2E 6E farnesyl diphosphate isopentenyl diphosphate cistransferase adding 8 isopentenyl units, EC 2.5.1.31
   trans,trans,cis-Geranylgeranyl diphosphate + 7 Isopentenyldiphosphate -> Bactoprenyl diphosphate + 7 PPi + 7 H+  (cytosol_0)
   Genes: unknown gene

Subsystem: Terpenoid backbone biosynthesis